Organism: Dioscorea dumetorum
Source: MapMan bin assignment (PLAZA 5.0)

Genes assigned to this bin (8):
DDU197G0006, DDU643G0142, DDU125G0041, DDU643G0061, DDU747G0013, DDU125G0024, DDU581G0009, DDU747G0011

MapMan bin: RNA biosynthesis > organelle machinery > RNA polymerase activities > plastid-encoded RNA polymerase (PEP) complex > core components > core component RpoC1
Identifier: 15.6.1.2.1.3
Parent bin: RNA biosynthesis > organelle machinery > RNA polymerase activities > plastid-encoded RNA polymerase (PEP) complex > core components
